Cobalamin transport and metabolism - Thermomonas carbonis
KEGG pathway tcn04980
Organism: Thermomonas carbonis (Prokaryotes > Bacteria > other Gammaproteobacteria > Thermomonas)
Derived from the reference map by orthology, which does not show that the pathway is active here.
Class: Organismal Systems > Digestive system

Interactions and regulation (reference wiring, genes placed by orthology):
- H9L16_08805 [MMAB] activates Cob(II)alamin by binding.

Genes:
- H9L16_08805: cob(I)yrinic acid a,c-diamide adenosyltransferase [K00798; EC 2.5.1.17]
- metH (H9L16_12670): methionine synthase [K00548; EC 2.1.1.13]
- H9L16_12675: homocysteine S-methyltransferase family protein [K00548; EC 2.1.1.13]
